A KEGG organism pathway
Organism: Dactylosporangium roseum (Prokaryotes > Bacteria > Actinomycetota > Dactylosporangium)
Projected from a reference pathway through KEGG orthologs, so not all of it need apply to this organism.
Only part of this genome's gene assignments is listed here.

Genes
  Drose_38315: N-acetylmuramoyl-L-alanine amidase [K01448; EC 3.5.1.28]

The pathway described above: Cationic antimicrobial peptide (CAMP) resistance - Dactylosporangium roseum
KEGG pathway dros01503
Class: Human Diseases > Drug resistance: antimicrobial
